Organism: Vibrio toranzoniae. Proteins placed by automatic annotation (unreviewed entries).

Member: enoyl-CoA hydratase (EC 4.2.1.17); 3-hydroxyacyl-CoA dehydrogenase (EC 1.1.1.35); 3-hydroxybutyryl-CoA epimerase (EC 5.1.2.3). Genes: fadJ (APQ14_08195, A0A109D8T3)
  a (3S)-3-hydroxyacyl-CoA = a (2E)-enoyl-CoA + H2O [RHEA:16105]
  a (3S)-3-hydroxyacyl-CoA + NAD(+) = a 3-oxoacyl-CoA + NADH + H(+) [RHEA:22432]
  a 4-saturated-(3S)-3-hydroxyacyl-CoA = a (3E)-enoyl-CoA + H2O [RHEA:20724]
  (3S)-3-hydroxybutanoyl-CoA = (3R)-3-hydroxybutanoyl-CoA [RHEA:21760]
Member: enoyl-CoA hydratase (EC 4.2.1.17); 3-hydroxyacyl-CoA dehydrogenase (EC 1.1.1.35); 3-hydroxybutyryl-CoA epimerase (EC 5.1.2.3); Delta(3)-Delta(2)-enoyl-CoA isomerase (EC 5.3.3.8). Genes: fadB (APQ14_13565, A0A109D6V7)
  a (3S)-3-hydroxyacyl-CoA = a (2E)-enoyl-CoA + H2O [RHEA:16105]
  a (3S)-3-hydroxyacyl-CoA + NAD(+) = a 3-oxoacyl-CoA + NADH + H(+) [RHEA:22432]
  a 4-saturated-(3S)-3-hydroxyacyl-CoA = a (3E)-enoyl-CoA + H2O [RHEA:20724]
  (3S)-3-hydroxybutanoyl-CoA = (3R)-3-hydroxybutanoyl-CoA [RHEA:21760]
  a (3E)-enoyl-CoA = a 4-saturated (2E)-enoyl-CoA [RHEA:45228]
  a (3Z)-enoyl-CoA = a 4-saturated (2E)-enoyl-CoA [RHEA:45900]
Member: long-chain-acyl-CoA dehydrogenase (EC 1.3.8.8); medium-chain acyl-CoA dehydrogenase (EC 1.3.8.7). Genes: APQ14_06695 (A0A109D9J4), fadE (APQ14_09075, A0A120DGD2)
  a long-chain 2,3-saturated fatty acyl-CoA + oxidized [electron-transfer flavoprotein] + H(+) = a long-chain (2E)-enoyl-CoA + reduced [electron-transfer flavoprotein] [RHEA:17721]
  a medium-chain 2,3-saturated fatty acyl-CoA + oxidized [electron-transfer flavoprotein] + H(+) = a medium-chain (2E)-enoyl-CoA + reduced [electron-transfer flavoprotein] [RHEA:14477]
Member: acetyl-CoA C-acyltransferase (EC 2.3.1.16). Genes: fadA (APQ14_13560, A0A109D6W6)
  an acyl-CoA + acetyl-CoA = a 3-oxoacyl-CoA + CoA [RHEA:21564]

Pathway: fatty acid beta-oxidation (lipid metabolism) in Vibrio toranzoniae.
